One subsystem of AGORA2 Bacillus cereus subsp cytotoxis NVH 391 98, a genome-scale metabolic model of Bacillus cereus subsp cytotoxis NVH 391 98, version 2.01: 11 reactions and 19 genes.

1. L-arabinitol:NADP oxidoreductase, EC 1.1.1.21
   L-arabinitol + Nicotinamide adenine dinucleotide phosphate ⇌ L-arabinose + proton + Nicotinamide adenine dinucleotide phosphate - reduced  (cytosol)
   Genes: BCER98_RS14145 or BCER98_RS01155
   MetaNetX MNXR757

2. L-arabinose isomerase, EC 5.3.1.4
   L-arabinose ⇌ L-Ribulose  (cytosol)
   Genes: WP_011984248.1 or manA [BCER98_RS06295]
   MetaNetX MNXR5440

3. 2-dehydro-3-deoxygluconokinase, EC 2.7.1.178, 2.7.1.45
   2-Dehydro-3-deoxy-D-gluconate + ATP → 2-Dehydro-3-deoxy-D-gluconate 6-phosphate + ADP + proton  (cytosol)
   Genes: thiD [BCER98_RS03575]

4. GDP-L-gulose-epimerase
   GDP-L-gulose ⇌ GDP-L-galactose  (cytosol)
   Genes: BCER98_RS10615

5. L-Galactono-1,4-lactone:oxygen 3-oxidoreductase
   L-Galactono-1,4-lactone + O2 ⇌ L-ascorbate + Hydrogen peroxide + proton  (cytosol)
   Genes: hemY [WP_011983916.1] or BCER98_RS09180 [WP_012094262.1]

6. ATP:D-galacturonate 1-phosphotransferase
   ATP + D-Galacturonate ⇌ ADP + D-Galacturonate 1-phosphate  (cytosol)
   Genes: BCER98_RS09935 or BCER98_RS10400 or udk [WP_012095554.1] or WP_012094496.1

7. ATP:D-ribulose-5-phosphate 1-phosphotransferase, EC 2.7.1.19
   ATP + D-ribulose 5-phosphate(2-) ⇌ ADP + proton + D-Ribulose 1,5-bisphosphate  (cytosol)
   Genes: BCER98_RS09935 [WP_012094411.1]
   MetaNetX MNXR8268

8. L-ribulose-5-phosphate 3-epimerase, EC 5.1.3.22, 5.-.-.-
   L-Ribulose 5-phosphate ⇌ L-Xylulose 5-phosphate  (cytosol)
   Genes: 315749.4.2577_38.peg
   MetaNetX MNXR5347

9. UDP-N-acetyl-D-glucosaminuronate 4-epimerase
   UDP-N-acetyl-D-glucosaminouronate ⇌ UDP-N-acetyl-D-galactosaminuronic acid  (cytosol)
   Genes: BCER98_RS10615

10. UDPglucoseNAD+ oxidoreductase, EC 1.1.1.22
   Water + 2 Nicotinamide adenine dinucleotide + UDPglucose ⇌ 3 proton + 2 Nicotinamide adenine dinucleotide - reduced + UDP-D-glucuronate  (cytosol)
   Genes: BCER98_RS20480 or BCER98_RS02445 or BCER98_RS10610 or BCER98_RS20475 or BCER98_RS10610 [WP_012094533.1] or BCER98_RS10990
   MetaNetX MNXR70030

11. xylose isomerase, EC 5.3.1.5
   aldehydo-D-xylose ⇌ D-xylulose  (cytosol)
   Genes: BCER98_RS17760 [WP_012095965.1] or BCER98_RS17760
   MetaNetX MNXR93714

Genes: BCER98_RS14145, BCER98_RS01155, WP_011984248.1, manA, thiD, BCER98_RS10615, hemY, BCER98_RS09180, BCER98_RS09935, BCER98_RS10400, udk, WP_012094496.1, 315749.4.2577_38.peg, BCER98_RS20480, BCER98_RS02445, BCER98_RS10610, BCER98_RS20475, BCER98_RS10990, BCER98_RS17760

Subsystem: Pentose and glucuronate interconversions